D-ribose degradation in Kribbella albertanoniae

Class: Carbohydrate metabolism. Proteins placed by automatic annotation (unreviewed entries).

Sub-pathway: D-ribose 5-phosphate from beta-D-ribopyranose
Step 2 of 2: ribokinase (EC 2.7.1.15). Genes: rbsK (E1261_03165, A0A4V2XSP9)
  D-ribose + ATP = D-ribose 5-phosphate + ADP + H(+) [RHEA:13697]

Not placed at a step:
Member: deoxyribokinase (EC 2.7.1.229). Genes: deoK (E1261_31225, A0A4R4PK39)
  2-deoxy-D-ribose + ATP = 2-deoxy-D-ribose 5-phosphate + ADP + H(+) [RHEA:30871]
